Phosphatidylethanolamine biosynthesis in Ectopseudomonas chengduensis

Class: Phospholipid metabolism. Proteins placed by automatic annotation (unreviewed entries).

Sub-pathway: phosphatidylethanolamine from CDP-diacylglycerol
Step 2 of 2: phosphatidylserine decarboxylase (EC 4.1.1.65). Genes: psd (SAMN05216576_101862, A0A1G6JUE1)
  a 1,2-diacyl-sn-glycero-3-phospho-L-serine + H(+) = a 1,2-diacyl-sn-glycero-3-phosphoethanolamine + CO2 [RHEA:20828]
